D-gluconate degradation in Solanum tuberosum

Class: Carbohydrate acid metabolism. Proteins placed by automatic annotation (unreviewed entries).

Member: gluconokinase (EC 2.7.1.12). Genes: PGSC0003DMG400024993 (M1CC61)
  D-gluconate + ATP = 6-phospho-D-gluconate + ADP + H(+) [RHEA:19433]
